AMP biosynthesis via de novo pathway in Struthidea cinerea

Class: Purine metabolism. Proteins placed by automatic annotation (unreviewed entries).

Sub-pathway: AMP from IMP
Step 1 of 2: adenylosuccinate synthase (EC 6.3.4.4). Genes: Adssl1a (STRCIN_R06195, A0A7K8FPH7), Adss (STRCIN_R13019, A0A7K8FZX3)
  IMP + L-aspartate + GTP = N(6)-(1,2-dicarboxyethyl)-AMP + GDP + phosphate + 2 H(+) [RHEA:15753]
Step 2 of 2: adenylosuccinate lyase (EC 4.3.2.2). Genes: Adsl (STRCIN_R12089, A0A7K8FWR4)
  (2S)-2-[5-amino-1-(5-phospho-beta-D-ribosyl)imidazole-4-carboxamido]succinate = 5-amino-1-(5-phospho-beta-D-ribosyl)imidazole-4-carboxamide + fumarate [RHEA:23920]
  N(6)-(1,2-dicarboxyethyl)-AMP = fumarate + AMP [RHEA:16853]
